Nucleotide Salvage Pathway in Herbidospora mongoliensis NBRC 105882
Subsystem of EMBL GEMs Herbidospora mongoliensis NBRC 105882, a genome-scale metabolic model of Herbidospora mongoliensis NBRC 105882. It holds 97 reactions and 71 genes.
The model file names no subsystems; reactions are grouped by the subsystem or pathway that their identifiers have in BiGG, VMH, KEGG or MetaCyc, so a group may be only a fragment of its pathway.

1. 2',3'-cyclic-nucleotide phosphodiesterase (UMP) (periplasm), EC 3.1.4.16
   2',3'-Cyclic UMP + H2O -> 3'-UMP + H+  (periplasm)
   Genes: WP_066373869.1

2. 3'-nucleotidase (UMP) (periplasm), EC 3.1.3.6
   3'-UMP + H2O -> Phosphate + Uridine  (periplasm)
   Genes: WP_066373869.1

3. 2',3'-cyclic-nucleotide phosphodiesterase (CMP) (periplasm), EC 3.1.4.16
   2',3'-Cyclic CMP + H2O -> 3'-cmp + H+  (periplasm)
   Genes: WP_066373869.1

4. 3'-nucleotidase (CMP) (periplasm), EC 3.1.3.6
   3'-cmp + H2O -> Cytidine + Phosphate  (periplasm)
   Genes: WP_066373869.1

5. 2',3'-cyclic-nucleotide phosphodiesterase (AMP) (periplasm), EC 3.1.4.16
   2',3'-Cyclic AMP + H2O -> 3'-AMP + H+  (periplasm)
   Genes: WP_066373869.1

6. 3'-nucleotidase (AMP) (periplasm), EC 3.1.3.6
   3'-AMP + H2O -> Adenosine + Phosphate  (periplasm)
   Genes: WP_066373869.1

7. 2',3'-cyclic-nucleotide phosphodiesterase (GMP) (periplasm), EC 3.1.4.16
   2',3'-Cyclic GMP + H2O -> 3'-GMP + H+  (periplasm)
   Genes: WP_066373869.1

8. 3'-nucleotidase (GMP) (periplasm), EC 3.1.3.6
   3'-GMP + H2O -> Guanosine + Phosphate  (periplasm)
   Genes: WP_066373869.1

9. Adenosine deaminase, EC 3.5.4.4
   Adenosine + H+ + H2O -> Inosine + Ammonium  (cytosol)
   Genes: WP_066369299.1 or WP_066372901.1

10. Inosine hydrolase, EC 3.2.2.8
   H2O + Inosine -> Hypoxanthine + D-Ribose  (cytosol)
   Genes: WP_066363456.1 or WP_066372739.1

11. Hypoxanthine dehydrogenase, EC 1.17.1.4
   H2O + Hypoxanthine + Nicotinamide adenine dinucleotide -> H+ + Nicotinamide adenine dinucleotide - reduced + Xanthine  (cytosol)
   Genes: WP_066362186.1 or WP_066365758.1

12. Purine-nucleoside phosphorylase (Xanthosine), EC 2.4.2.1
   Phosphate + Xanthosine <-> Alpha-D-Ribose 1-phosphate + Xanthine  (cytosol)
   Genes: WP_066369308.1

13. Purine-nucleoside phosphorylase (Adenosine), EC 2.4.2.1
   Adenosine + Phosphate <-> Adenine + Alpha-D-Ribose 1-phosphate  (cytosol)
   Genes: WP_066369308.1

14. Adenine deaminase, EC 3.5.4.2
   Adenine + H+ + H2O -> Hypoxanthine + Ammonium  (cytosol)
   Genes: WP_066372824.1

15. Hypoxanthine phosphoribosyltransferase (Hypoxanthine), EC 2.4.2.8
   Hypoxanthine + 5-Phospho-alpha-D-ribose 1-diphosphate -> IMP + Diphosphate  (cytosol)
   Genes: WP_066366326.1

16. Purine-nucleoside phosphorylase (Inosine), EC 2.4.2.15
   Inosine + Phosphate <-> Hypoxanthine + Alpha-D-Ribose 1-phosphate  (cytosol)
   Genes: WP_066369308.1

17. Purine-nucleoside phosphorylase (Deoxyinosine), EC 2.4.2.4
   Deoxyinosine + Phosphate <-> 2-Deoxy-D-ribose 1-phosphate + Hypoxanthine  (cytosol)
   Genes: WP_066369308.1

18. Purine-nucleoside phosphorylase (Deoxyadenosine), EC 2.4.2.1
   Deoxyadenosine + Phosphate <-> 2-Deoxy-D-ribose 1-phosphate + Adenine  (cytosol)
   Genes: WP_066369308.1

19. Purine-nucleoside phosphorylase (Deoxyguanosine), EC 2.4.2.4
   Deoxyguanosine + Phosphate <-> 2-Deoxy-D-ribose 1-phosphate + Guanine  (cytosol)
   Genes: WP_066369308.1

20. Thymidine phosphorylase, EC 2.4.2.4
   Phosphate + Thymidine <-> 2-Deoxy-D-ribose 1-phosphate + Thymine  (cytosol)
   Genes: WP_066369272.1

21. Guanine deaminase, EC 3.5.4.3
   Guanine + H+ + H2O -> Ammonium + Xanthine  (cytosol)
   Genes: WP_066361286.1 or WP_083958144.1

22. Xanthine dehydrogenase, EC 1.17.1.4
   H2O + Nicotinamide adenine dinucleotide + Xanthine -> H+ + Nicotinamide adenine dinucleotide - reduced + Urate  (cytosol)
   Genes: WP_066362186.1 or WP_066365758.1 or WP_066367058.1

23. Guanine phosphoribosyltransferase, EC 2.4.2.8
   Guanine + 5-Phospho-alpha-D-ribose 1-diphosphate -> GMP + Diphosphate  (cytosol)
   Genes: WP_066372446.1

24. 5'-nucleotidase (GMP), EC 3.1.3.5
   GMP + H2O -> Guanosine + Phosphate  (cytosol)

25. Purine-nucleoside phosphorylase (Guanosine), EC 2.4.2.15
   Guanosine + Phosphate <-> Guanine + Alpha-D-Ribose 1-phosphate  (cytosol)
   Genes: WP_066369308.1

26. Adenine phosphoribosyltransferase, EC 2.4.2.8
   Adenine + 5-Phospho-alpha-D-ribose 1-diphosphate -> AMP + Diphosphate  (cytosol)
   Genes: WP_066372446.1

27. Adenylate kinase, EC 2.7.4.3
   AMP + ATP <-> 2 ADP  (cytosol)
   Genes: WP_066368989.1

28. Adentylate kinase (GTP), EC 2.7.4.4
   AMP + GTP <-> ADP + GDP  (cytosol)
   Genes: WP_066368989.1

29. Adenylate cyclase, EC 4.6.1.1
   ATP -> CAMP + Diphosphate  (cytosol)
   Genes: WP_066375130.1 or WP_083958361.1 or WP_083958385.1 or WP_083959086.1 or (WP_066366056.1 and WP_083958385.1)

30. 3',5'-cyclic-nucleotide phosphodiesterase, EC 3.1.4.53
   CAMP + H2O -> AMP + H+  (cytosol)
   Genes: WP_066375647.1

31. Adenosine kinase, EC 2.7.1.74
   Adenosine + ATP -> ADP + AMP + H+  (cytosol)
   Genes: WP_066362383.1 or WP_066368989.1

32. ADPribose diphosphatase, EC 3.6.1.13
   ADPribose + H2O -> AMP + 2 H+ + Alpha-D-Ribose 5-phosphate  (cytosol)
   Genes: WP_066363910.1 or WP_066363985.1 or WP_066371504.1 or WP_066371781.1 or WP_066372555.1 or WP_066374637.1 or WP_083958221.1

33. Ap4A synthetase, EC 2.7.7
   2 ATP + H+ -> P1,P4-Bis(5'-adenosyl) tetraphosphate + Diphosphate  (cytosol)
   Genes: WP_083958419.1

34. Ap4A hydrolase, EC 3.6.1.41
   P1,P4-Bis(5'-adenosyl) tetraphosphate + H2O -> 2 ADP + 2 H+  (cytosol)
   Genes: WP_066364351.1 or WP_066364685.1

35. ATP amine hydrolysis (spontaneous), EC 3.5.4.18
   ATP + H+ + H2O -> ITP + Ammonium  (cytosol)
   Genes: none (spontaneous)

36. Adentylate kinase (ITP)
   AMP + ITP <-> ADP + IDP  (cytosol)
   Genes: WP_066368989.1

37. Nucleoside-triphosphatase (ITP), EC 3.6.1.5
   H2O + ITP -> H+ + IDP + Phosphate  (cytosol)
   Genes: WP_066363667.1

38. Nucleoside triphosphate pyrophosphorylase (itp), EC 3.6.1.8
   H2O + ITP -> H+ + IMP + Diphosphate  (cytosol)
   Genes: WP_066371711.1 or WP_066373381.1

39. Cytosine deaminase, EC 3.5.4.1
   Cytosine + H+ + H2O -> Ammonium + Uracil  (cytosol)
   Genes: WP_066372674.1 or WP_066375764.1

40. Uracil phosphoribosyltransferase, EC 2.4.2.9
   5-Phospho-alpha-D-ribose 1-diphosphate + Uracil -> Diphosphate + UMP  (cytosol)
   Genes: WP_066375625.1

41. 5'-nucleotidase (UMP), EC 3.1.3.5
   H2O + UMP -> Phosphate + Uridine  (cytosol)
   Genes: WP_066366475.1 or WP_083958720.1

42. UMP kinase, EC 2.7.4.4
   ATP + UMP <-> ADP + UDP  (cytosol)
   Genes: WP_066361991.1 or WP_066366286.1 or WP_066373535.1

43. Cytidine deaminase, EC 3.5.4.5
   Cytidine + H+ + H2O -> Ammonium + Uridine  (cytosol)
   Genes: WP_066369267.1

44. Cytidylate kinase (CMP), EC 2.7.4.25
   ATP + CMP <-> ADP + CDP  (cytosol)
   Genes: WP_066361991.1 or WP_066366286.1

45. Nucleoside-diphosphate kinase (ATP:CDP), EC 2.7.4.6
   ATP + CDP <-> ADP + CTP  (cytosol)
   Genes: WP_066376026.1

46. Nucleoside-triphosphatase (CTP), EC 3.6.1.5
   CTP + H2O -> CDP + H+ + Phosphate  (cytosol)
   Genes: WP_066363667.1

47. Ribonucleoside-diphosphate reductase (CDP), EC 1.17.4.1
   CDP + Reduced thioredoxin -> DCDP + H2O + Oxidized thioredoxin  (cytosol)
   Genes: WP_066365515.1 or WP_066374515.1 or WP_066376355.1 or (WP_066360023.1 and WP_066360024.1)

48. Cytidylate kinase (dCMP), EC 2.7.4.25
   ATP + DCMP <-> ADP + DCDP  (cytosol)
   Genes: WP_066361991.1

49. Nucleoside-diphosphate kinase (ATP:dCDP), EC 2.7.4.6
   ATP + DCDP <-> ADP + DCTP  (cytosol)
   Genes: WP_066376026.1

50. DCTP deaminase, EC 3.5.4.13
   DCTP + H+ + H2O -> DUTP + Ammonium  (cytosol)
   Genes: WP_066368695.1

51. DUTP diphosphatase, EC 3.6.1.23
   DUTP + H2O -> DUMP + H+ + Diphosphate  (cytosol)
   Genes: WP_066364381.1

52. 5'-nucleotidase (dUMP), EC 3.1.3.89
   DUMP + H2O -> Deoxyuridine + Phosphate  (cytosol)
   Genes: WP_066366475.1 or WP_083958720.1

53. Deoxyuridine kinase (ATP:Deoxyuridine), EC 2.7.1.21
   ATP + Deoxyuridine -> ADP + DUMP + H+  (cytosol)

54. Uridylate kinase (dUMP), EC 2.7.4.9
   ATP + DUMP <-> ADP + DUDP  (cytosol)
   Genes: WP_066366667.1

55. Nucleoside-diphosphate kinase (ATP:dUDP), EC 2.7.4.6
   ATP + DUDP <-> ADP + DUTP  (cytosol)
   Genes: WP_066376026.1

56. Nucleoside triphosphate pyrophosphorylase (dctp), EC 3.6.1.65
   DCTP + H2O -> DCMP + H+ + Diphosphate  (cytosol)
   Genes: WP_066371504.1 or WP_066371711.1

57. Nucleoside triphosphate pyrophosphorylase (ctp), EC 3.6.1.8
   CTP + H2O -> CMP + H+ + Diphosphate  (cytosol)
   Genes: WP_066371504.1 or WP_066371711.1

58. Deoxyadenosine deaminase, EC 3.5.4.4
   Deoxyadenosine + H+ + H2O -> Deoxyinosine + Ammonium  (cytosol)
   Genes: WP_066372901.1

59. Diguanylate cyclase
   2 GTP -> 2 Diphosphate + Cyclic diguanosine monophosphate  (cytosol)
   Genes: WP_030451251.1 or WP_066360844.1 or WP_066362808.1 or WP_066363561.1 or WP_066363695.1 or WP_066368781.1 or WP_066372270.1 or WP_066372281.1 or WP_066372563.1 or WP_066375712.1

60. GTP diphosphohydrolase, EC 3.6.1.5
   GTP + 2 H2O -> GMP + 2 H+ + 2 Phosphate  (cytosol)
   Genes: WP_066372637.1

61. GTP amine hydrolysis (spontaneous)
   GTP + H+ + H2O -> Ammonium + XTP  (cytosol)
   Genes: none (spontaneous)

62. Nucleoside triphosphate pyrophosphorylase (xtp), EC 3.6.1.66
   H2O + XTP -> H+ + Diphosphate + Xanthosine 5'-phosphate  (cytosol)
   Genes: WP_066373381.1

63. Guanylate cyclase, EC 4.6.1.2
   GTP -> 3',5'-Cyclic GMP + Diphosphate  (cytosol)
   Genes: WP_083958385.1

64. 3',5'-cyclic-nucleotide phosphodiesterase, EC 3.1.4.35
   3',5'-Cyclic GMP + H2O -> GMP + H+  (cytosol)
   Genes: WP_066375647.1

65. Linear diguanylate phosphodiesterase
   H2O + 5-Phosphoguanylyl(3->5)guanosine -> 2 GMP + H+  (cytosol)

66. Nucleoside-diphosphate kinase (ATP:GDP), EC 2.7.4.6
   ATP + GDP <-> ADP + GTP  (cytosol)
   Genes: WP_066376026.1

67. Nucleoside-diphosphate kinase (ATP:UDP), EC 2.7.4.6
   ATP + UDP <-> ADP + UTP  (cytosol)
   Genes: WP_066376026.1

68. Nucleoside triphosphate pyrophosphorylase (utp), EC 3.6.1.8
   H2O + UTP -> H+ + Diphosphate + UMP  (cytosol)
   Genes: WP_066371711.1

69. Nicotinate-nucleotide adenylyltransferase, EC 2.7.7.18
   ATP + H+ + Nicotinate D-ribonucleotide <-> Deamino-NAD+ + Diphosphate  (cytosol)
   Genes: WP_066371308.1 or WP_083959155.1

70. 5'-nucleotidase (XMP), EC 3.1.3.5
   H2O + Xanthosine 5'-phosphate -> Phosphate + Xanthosine  (periplasm)
   Genes: WP_066368701.1

71. 5'-nucleotidase (IMP), EC 3.1.3.5
   H2O + IMP -> Inosine + Phosphate  (periplasm)
   Genes: WP_066368701.1

72. 5'-nucleotidase (UMP), EC 3.1.3.5
   H2O + UMP -> Phosphate + Uridine  (periplasm)
   Genes: WP_066368701.1

73. 5'-nucleotidase (dCMP), EC 3.1.3.89
   DCMP + H2O -> Deoxycytidine + Phosphate  (periplasm)
   Genes: WP_066368701.1

74. 5'-nucleotidase (CMP), EC 3.1.3.91
   CMP + H2O -> Cytidine + Phosphate  (periplasm)
   Genes: WP_066368701.1

75. 5'-nucleotidase (dTMP), EC 3.1.3.89
   DTMP + H2O -> Phosphate + Thymidine  (periplasm)
   Genes: WP_066368701.1

76. 5'-nucleotidase (dAMP), EC 3.1.3.89
   DAMP + H2O -> Deoxyadenosine + Phosphate  (periplasm)
   Genes: WP_066368701.1

77. 5'-nucleotidase (AMP), EC 3.1.3.5
   AMP + H2O -> Adenosine + Phosphate  (periplasm)
   Genes: WP_066368701.1

78. 5'-nucleotidase (dGMP), EC 3.1.3.89
   DGMP + H2O -> Deoxyguanosine + Phosphate  (periplasm)
   Genes: WP_066368701.1

79. 5'-nucleotidase (GMP), EC 3.1.3.5
   GMP + H2O -> Guanosine + Phosphate  (periplasm)
   Genes: WP_066368701.1

80. Nucleoside-triphosphatase (GTP), EC 3.6.5.6
   GTP + H2O -> GDP + H+ + Phosphate  (cytosol)
   Genes: WP_066363667.1

81. Nucleoside triphosphate pyrophosphorylase (gtp), EC 3.6.1.8
   GTP + H2O -> GMP + H+ + Diphosphate  (cytosol)
   Genes: WP_066371711.1 or WP_083958931.1

82. Nucleoside triphosphate pyrophosphorylase (atp), EC 3.6.1.8
   ATP + H2O -> AMP + H+ + Diphosphate  (cytosol)
   Genes: WP_066371711.1

83. Nucleoside triphosphate tripolyhydrolase
   GTP + H2O -> Guanosine + Inorganic triphosphate  (cytosol)
   Genes: WP_083958371.1

84. Ribonucleoside-diphosphate reductase (ADP), EC 1.17.4.1
   ADP + Reduced thioredoxin -> DADP + H2O + Oxidized thioredoxin  (cytosol)
   Genes: WP_066365515.1 or WP_066374515.1 or WP_066376355.1 or (WP_066360023.1 and WP_066360024.1)

85. Deoxyadenylate kinase, EC 2.7.4.3
   ATP + DAMP <-> ADP + DADP  (cytosol)
   Genes: WP_066368989.1 or WP_066375684.1

86. Nucleoside-diphosphate kinase (ATP:dADP), EC 2.7.4.6
   ATP + DADP <-> ADP + DATP  (cytosol)
   Genes: WP_066376026.1

87. Nucleoside triphosphate pyrophosphorylase (datp), EC 3.6.1.19
   DATP + H2O -> DAMP + H+ + Diphosphate  (cytosol)
   Genes: WP_066371711.1

88. Ribonucleoside-diphosphate reductase (GDP), EC 1.17.4.1
   GDP + Reduced thioredoxin -> DGDP + H2O + Oxidized thioredoxin  (cytosol)
   Genes: WP_066365515.1 or WP_066374515.1 or WP_066376355.1 or (WP_066360023.1 and WP_066360024.1)

89. Nucleoside-diphosphate kinase (ATP:dGDP), EC 2.7.4.6
   ATP + DGDP <-> ADP + DGTP  (cytosol)
   Genes: WP_066376026.1

90. Nucleoside triphosphate tripolyhydrolase, EC 3.1.5.1
   DGTP + H2O -> Deoxyguanosine + Inorganic triphosphate  (cytosol)
   Genes: WP_083958371.1

91. Ribonucleoside-diphosphate reductase (UDP), EC 1.17.4.1
   Reduced thioredoxin + UDP -> DUDP + H2O + Oxidized thioredoxin  (cytosol)
   Genes: WP_066365515.1 or WP_066374515.1 or WP_066376355.1 or (WP_066360023.1 and WP_066360024.1)

92. Xanthosine hydrolase, EC 3.2.2.1
   H2O + Xanthosine -> D-Ribose + Xanthine  (cytosol)
   Genes: WP_066363456.1

93. DTMP kinase, EC 2.7.4.9
   ATP + DTMP <-> ADP + DTDP  (cytosol)
   Genes: WP_066366667.1

94. Nucleoside-diphosphate kinase (ATP:dTDP), EC 2.7.4.6
   ATP + DTDP <-> ADP + DTTP  (cytosol)
   Genes: WP_066376026.1

95. Nucleoside triphosphate pyrophosphorylase (dttp), EC 3.6.1.19
   DTTP + H2O -> DTMP + H+ + Diphosphate  (cytosol)
   Genes: WP_066371711.1

96. 5'-nucleotidase (dTMP), EC 3.1.3.89
   DTMP + H2O -> Phosphate + Thymidine  (cytosol)
   Genes: WP_066366475.1 or WP_083958720.1

97. Thymidine kinase (ATP:thymidine), EC 2.7.1.21
   ATP + Thymidine -> ADP + DTMP + H+  (cytosol)